Organism: Mus musculus (translated from human by orthology)
Modification: phosphorylation
Evidence: text mining, prediction, high-throughput screens or automatic expansion of pathway diagrams; not curated as such by hand; the effect may be indirect

Proteins and sites reported downstream:
Ctnnb1: Ser33 [NCI-PID; PMID 11751573, 19556239]; Ser37 [NCI-PID; PMID 11751573, 19556239]; Thr41 [NCI-PID; PMID 11751573, 19556239]; Ser45 [NCI-PID; PMID 11751573, 19556239]

Upstream protein: Ppp2r5a
Protein name: Serine/threonine-protein phosphatase 2A 56 kDa regulatory subunit alpha isoform